Organism: Olea europaea
Source: MapMan bin assignment (PLAZA 5.0)

Palmitoyl-ACP thioesterase (1):
Oeu048390.1

Glycerol-3-phosphate acyl transferase (3):
Oeu011708.1, Oeu044550.1, Oeu049928.1

MapMan bin: External stimuli response > symbiont > lipid biosynthesis
Identifier: 26.10.3
Parent bin: External stimuli response > symbiont
Child terms with annotated genes: External stimuli response > symbiont > lipid biosynthesis > palmitoyl-ACP thioesterase (FatM) (1); External stimuli response > symbiont > lipid biosynthesis > glycerol-3-phosphate acyl transferase (RAM2) (3)
